Pathway: Base excision repair - Bacillus inaquosorum
KEGG pathway biq03410
Organism: Bacillus inaquosorum (Prokaryotes > Bacteria > Bacilli > Bacillus)
Genes are placed on KEGG's reference pathway by orthology. The organism may not use every step.
Class: Genetic Information Processing > Replication and repair

## Genes
AN935_10875: endonuclease III [K10773; EC 3.2.2.-, 4.2.99.18]
AN935_19220: uracil-DNA glycosylase [K03648; EC 3.2.2.27]
AN935_04485: A/G-specific adenine glycosylase [K03575; EC 3.2.2.31]
AN935_19560: 3-methyladenine DNA glycosylase [K03652; EC 3.2.2.21]
AN935_14550: 5-hydroxymethyluracil DNA glycosylase [K10563; EC 3.2.2.23, 4.2.99.18]
AN935_04155: DNA-3-methyladenine glycosylase [K01247; EC 3.2.2.21]
AN935_20840: exodeoxyribonuclease III [K01142; EC 3.1.11.2]
AN935_12440: endonuclease IV [K01151; EC 3.1.21.2]
AN935_14555: DNA polymerase I [K02335; EC 2.7.7.7]
AN935_13510: single-stranded-DNA-specific exonuclease RecJ [K07462; EC 3.1.-.-]
ligA (AN935_03400): DNA ligase (NAD(+)) LigA [K01972; EC 6.5.1.2]
